Organism: Candidatus Brocadia sapporoensis. Proteins placed by automatic annotation (unreviewed entries).

Sub-pathway: L-seryl-tRNA(Sec) from L-serine and tRNA(Sec)
Step 1 of 1: serine--tRNA ligase (EC 6.1.1.11). Genes: serS (BIY37_01730, A0A1V6M2X2)
  tRNA(Sec) + L-serine + ATP = L-seryl-tRNA(Sec) + AMP + diphosphate + H(+) [RHEA:42580]
  tRNA(Ser) + L-serine + ATP = L-seryl-tRNA(Ser) + AMP + diphosphate + H(+) [RHEA:12292]

Sub-pathway: selenocysteinyl-tRNA(Sec) from L-seryl-tRNA(Sec) (bacterial route)
Step 1 of 1: L-seryl-tRNA(Sec) selenium transferase (EC 2.9.1.1). Genes: selA (BIY37_09010, A0A1V6LZ29)
  L-seryl-tRNA(Sec) + selenophosphate + H(+) = L-selenocysteinyl-tRNA(Sec) + phosphate [RHEA:22728]

Pathway: selenocysteinyl-tRNA(Sec) biosynthesis (aminoacyl-trna biosynthesis) in Candidatus Brocadia sapporoensis.
